A KEGG organism pathway
Organism: Vibrio tapetis subsp. tapetis (Prokaryotes > Bacteria > other Gammaproteobacteria > Vibrio)
Projected from a reference pathway through KEGG orthologs, so not all of it need apply to this organism.

## Reaction sequence 1
(1) L-Leucine <=> 4-Methyl-2-oxopentanoate. L-Leucine + 2-Oxoglutarate <=> 4-Methyl-2-oxopentanoate + L-Glutamate (R01090, EC 2.6.1.42). Catalysed by branched-chain amino acid aminotransferase: ilvE (A3289).
(2) 4-Methyl-2-oxopentanoate + Enzyme N6-(lipoyl)lysine => [Dihydrolipoyllysine-residue (2-methylpropanoyl)transferase] S-(3-methylbutanoyl)dihydrolipoyllysine. 4-Methyl-2-oxopentanoate + Thiamin diphosphate <=> 3-Methyl-1-hydroxybutyl-ThPP + CO2 (R07601, EC 1.2.4.4). Catalysed by 2-oxoisovalerate dehydrogenase E1 component subunit alpha: B1388; 2-oxoisovalerate dehydrogenase E1 component subunit beta: pdhB (B1387). Then: 3-Methyl-1-hydroxybutyl-ThPP + Enzyme N6-(lipoyl)lysine <=> [Dihydrolipoyllysine-residue (2-methylpropanoyl)transferase] S-(3-methylbutanoyl)dihydrolipoyllysine + Thiamin diphosphate (R07602, EC 1.2.4.4). Catalysed by 2-oxoisovalerate dehydrogenase E1 component subunit alpha: B1388; 2-oxoisovalerate dehydrogenase E1 component subunit beta: pdhB.
(3) [Dihydrolipoyllysine-residue (2-methylpropanoyl)transferase] S-(3-methylbutanoyl)dihydrolipoyllysine => 3-Methylbutanoyl-CoA + Enzyme N6-(dihydrolipoyl)lysine. 3-Methylbutanoyl-CoA + Enzyme N6-(dihydrolipoyl)lysine <=> CoA + [Dihydrolipoyllysine-residue (2-methylpropanoyl)transferase] S-(3-methylbutanoyl)dihydrolipoyllysine (R04097, EC 2.3.1.168). Catalysed by 2-oxoisovalerate dehydrogenase E2 component (dihydrolipoyl transacylase): RS (B1386).
(4) Enzyme N6-(dihydrolipoyl)lysine => Enzyme N6-(lipoyl)lysine. Enzyme N6-(dihydrolipoyl)lysine + NAD+ <=> Enzyme N6-(lipoyl)lysine + NADH + H+ (R07618, EC 1.8.1.4). Catalysed by dihydrolipoyl dehydrogenase: A2975, lpd (A0259).
(5) From the product of step 3: 3-Methylbutanoyl-CoA => 3-Methylcrotonyl-CoA. 3-Methylbutanoyl-CoA + FAD <=> 3-Methylcrotonyl-CoA + FADH2 (R04095, EC 1.3.8.4). Catalysed by isovaleryl-CoA dehydrogenase: mmgC (B0103).
(6) 3-Methylcrotonyl-CoA => 3-Methylglutaconyl-CoA. ATP + 3-Methylcrotonyl-CoA + HCO3- <=> ADP + Orthophosphate + 3-Methylglutaconyl-CoA (R04138, EC 6.4.1.4). Catalysed by 3-methylcrotonyl-CoA carboxylase beta subunit: B0104.
(7) 3-Methylglutaconyl-CoA <=> (S)-3-Hydroxy-3-methylglutaryl-CoA. (S)-3-Hydroxy-3-methylglutaryl-CoA <=> 3-Methylglutaconyl-CoA + H2O (R02085, EC 4.2.1.18). Catalysed by methylglutaconyl-CoA hydratase: B0105.
(8) (S)-3-Hydroxy-3-methylglutaryl-CoA => Acetoacetate. (S)-3-Hydroxy-3-methylglutaryl-CoA <=> Acetyl-CoA + Acetoacetate (R01360, EC 4.1.3.4). Catalysed by hydroxymethylglutaryl-CoA lyase: mvaB (B0106).

## Further reactions
  3-Methyl-2-oxobutanoic acid + Thiamin diphosphate => 2-Methyl-1-hydroxypropyl-ThPP. 3-Methyl-2-oxobutanoic acid + Thiamin diphosphate <=> 2-Methyl-1-hydroxypropyl-ThPP + CO2 (R07599, EC 1.2.4.4). Catalysed by 2-oxoisovalerate dehydrogenase E1 component subunit alpha: B1388; 2-oxoisovalerate dehydrogenase E1 component subunit beta: pdhB.
  2-Methyl-1-hydroxypropyl-ThPP + Enzyme N6-(lipoyl)lysine <=> [Dihydrolipoyllysine-residue (2-methylpropanoyl)transferase] S-(2-methylpropanoyl)dihydrolipoyllysine + Thiamin diphosphate (R07600, EC 1.2.4.4). Catalysed by 2-oxoisovalerate dehydrogenase E1 component subunit alpha: B1388; 2-oxoisovalerate dehydrogenase E1 component subunit beta: pdhB.
  (S)-3-Methyl-2-oxopentanoic acid + Thiamin diphosphate => 2-Methyl-1-hydroxybutyl-ThPP. (S)-3-Methyl-2-oxopentanoic acid + Thiamin diphosphate <=> 2-Methyl-1-hydroxybutyl-ThPP + CO2 (R07603, EC 1.2.4.4). Catalysed by 2-oxoisovalerate dehydrogenase E1 component subunit alpha: B1388; 2-oxoisovalerate dehydrogenase E1 component subunit beta: pdhB.
  Enzyme N6-(lipoyl)lysine + 2-Methyl-1-hydroxybutyl-ThPP => [Dihydrolipoyllysine-residue (2-methylpropanoyl)transferase] S-(2-methylbutanoyl)dihydrolipoyllysine + Thiamin diphosphate. 2-Methyl-1-hydroxybutyl-ThPP + Enzyme N6-(lipoyl)lysine <=> [Dihydrolipoyllysine-residue (2-methylpropanoyl)transferase] S-(2-methylbutanoyl)dihydrolipoyllysine + Thiamin diphosphate (R07604, EC 1.2.4.4). Catalysed by 2-oxoisovalerate dehydrogenase E1 component subunit alpha: B1388; 2-oxoisovalerate dehydrogenase E1 component subunit beta: pdhB.
  [Dihydrolipoyllysine-residue (2-methylpropanoyl)transferase] S-(2-methylbutanoyl)dihydrolipoyllysine => (S)-2-Methylbutanoyl-CoA + Enzyme N6-(dihydrolipoyl)lysine. (S)-2-Methylbutanoyl-CoA + Enzyme N6-(dihydrolipoyl)lysine <=> CoA + [Dihydrolipoyllysine-residue (2-methylpropanoyl)transferase] S-(2-methylbutanoyl)dihydrolipoyllysine (R03174, EC 2.3.1.168). Catalysed by 2-oxoisovalerate dehydrogenase E2 component (dihydrolipoyl transacylase): RS.
  2-Methylbut-2-enoyl-CoA => (2S,3S)-3-Hydroxy-2-methylbutanoyl-CoA. (2S,3S)-3-Hydroxy-2-methylbutanoyl-CoA <=> 2-Methylbut-2-enoyl-CoA + H2O (R04204, EC 4.2.1.17). Catalysed by 3-hydroxyacyl-CoA dehydrogenase / enoyl-CoA hydratase / 3-hydroxybutyryl-CoA epimerase: yfcX (A2181); 3-hydroxyacyl-CoA dehydrogenase / enoyl-CoA hydratase / 3-hydroxybutyryl-CoA epimerase / enoyl-CoA isomerase: fadB (A3245).
  (2S,3S)-3-Hydroxy-2-methylbutanoyl-CoA <=> 2-Methylacetoacetyl-CoA. (2S,3S)-3-Hydroxy-2-methylbutanoyl-CoA + NAD+ <=> 2-Methylacetoacetyl-CoA + NADH + H+ (R04203, EC 1.1.1.35). Catalysed by 3-hydroxyacyl-CoA dehydrogenase / enoyl-CoA hydratase / 3-hydroxybutyryl-CoA epimerase: yfcX; 3-hydroxyacyl-CoA dehydrogenase / enoyl-CoA hydratase / 3-hydroxybutyryl-CoA epimerase / enoyl-CoA isomerase: fadB.
  2-Methylacetoacetyl-CoA => Propanoyl-CoA + Acetyl-CoA. Propanoyl-CoA + Acetyl-CoA <=> CoA + 2-Methylacetoacetyl-CoA (R00927, EC 2.3.1.16). Catalysed by acetyl-CoA acyltransferase: fadA (A3246), yfcY (A2182).
  Acetyl-CoA <=> Acetoacetyl-CoA. 2 Acetyl-CoA <=> CoA + Acetoacetyl-CoA (R00238, EC 2.3.1.16, 2.3.1.9). Catalysed by acetyl-CoA C-acetyltransferase: thlA (B0101); acetyl-CoA acyltransferase: fadA, yfcY.
  [Dihydrolipoyllysine-residue (2-methylpropanoyl)transferase] S-(2-methylpropanoyl)dihydrolipoyllysine => 2-Methylpropanoyl-CoA + Enzyme N6-(dihydrolipoyl)lysine. 2-Methylpropanoyl-CoA + Enzyme N6-(dihydrolipoyl)lysine <=> CoA + [Dihydrolipoyllysine-residue (2-methylpropanoyl)transferase] S-(2-methylpropanoyl)dihydrolipoyllysine (R02662, EC 2.3.1.168). Catalysed by 2-oxoisovalerate dehydrogenase E2 component (dihydrolipoyl transacylase): RS.
  2-Methylprop-2-enoyl-CoA => (S)-3-Hydroxyisobutyryl-CoA. 2-Methylprop-2-enoyl-CoA + H2O <=> (S)-3-Hydroxyisobutyryl-CoA (R04224, EC 4.2.1.17). Catalysed by 3-hydroxyacyl-CoA dehydrogenase / enoyl-CoA hydratase / 3-hydroxybutyryl-CoA epimerase: yfcX; 3-hydroxyacyl-CoA dehydrogenase / enoyl-CoA hydratase / 3-hydroxybutyryl-CoA epimerase / enoyl-CoA isomerase: fadB.
  (S)-3-Hydroxyisobutyrate <=> (S)-Methylmalonate semialdehyde. (S)-3-Hydroxyisobutyrate + NAD+ <=> (S)-Methylmalonate semialdehyde + NADH + H+ (R05066, EC 1.1.1.31). Catalysed by 3-hydroxyisobutyrate dehydrogenase: B0642.
  3-Methylcrotonyl-CoA <=> 3-Hydroxyisovaleryl-CoA. 3-Hydroxyisovaleryl-CoA <=> 3-Methylcrotonyl-CoA + H2O (R04137, EC 4.2.1.17). Catalysed by 3-hydroxyacyl-CoA dehydrogenase / enoyl-CoA hydratase / 3-hydroxybutyryl-CoA epimerase: yfcX; 3-hydroxyacyl-CoA dehydrogenase / enoyl-CoA hydratase / 3-hydroxybutyryl-CoA epimerase / enoyl-CoA isomerase: fadB.
  Acetoacetate => Acetoacetyl-CoA. ATP + Acetoacetate + CoA <=> AMP + Diphosphate + Acetoacetyl-CoA (R01357, EC 6.2.1.16). Catalysed by acetoacetyl-CoA synthetase: acsA (B0268).
  L-Valine <=> 3-Methyl-2-oxobutanoic acid. L-Valine + 2-Oxoglutarate <=> 3-Methyl-2-oxobutanoic acid + L-Glutamate (R01214, EC 2.6.1.42). Catalysed by branched-chain amino acid aminotransferase: ilvE.
  L-Isoleucine <=> (S)-3-Methyl-2-oxopentanoic acid. L-Isoleucine + 2-Oxoglutarate <=> (S)-3-Methyl-2-oxopentanoic acid + L-Glutamate (R02199, EC 2.6.1.42). Catalysed by branched-chain amino acid aminotransferase: ilvE.

Name of this pathway: Valine, leucine and isoleucine degradation - Vibrio tapetis subsp. tapetis
KEGG pathway vta00280
Class: Metabolism > Amino acid metabolism
